EMBL GEMs Tepidanaerobacter acetatoxydans Re1: Methylglyoxal Metabolism
Organism: Tepidanaerobacter acetatoxydans Re1
3 reactions and 3 genes.
The model file names no subsystems; reactions are grouped by the subsystem or pathway that their identifiers have in BiGG, VMH, KEGG or MetaCyc, so a group may be only a fragment of its pathway.

reaction | equation | compartment | EC | gene rule | PMID
Hydroxyacylglutathione hydrolase | H2O + (R)-S-Lactoylglutathione => Reduced glutathione + H+ + D-Lactate | cytosol | 3.1.2.6 | WP_013778507.1 | -
Methylglyoxal synthase | Dihydroxyacetone phosphate => Methylglyoxal + Phosphate | cytosol | 4.2.3.3 | WP_013778840.1 (can also be spontaneous) | -
Aldose reductase (methylglyoxal) | H+ + Methylglyoxal + Nicotinamide adenine dinucleotide phosphate - reduced => Acetol + Nicotinamide adenine dinucleotide phosphate | cytosol | 1.1.1.- | WP_013778499.1 | -

Genes: WP_013778499.1, WP_013778507.1, WP_013778840.1